Nitrate reduction (denitrification) in Cruoricaptor ignavus

Class: Nitrogen metabolism. Proteins placed by automatic annotation (unreviewed entries).

Sub-pathway: dinitrogen from nitrate
Step 2 of 4: nitrite reductase (NO-forming) (EC 1.7.2.1). Genes: SAMN05443429_10815 (A0A1M6G1B0)
  nitric oxide + Fe(III)-[cytochrome c] + H2O = Fe(II)-[cytochrome c] + nitrite + 2 H(+) [RHEA:15233]
